Organism: Thalassospira profundimaris. Proteins placed by automatic annotation (unreviewed entries).

Member: UDP-glucose 4-epimerase (EC 5.1.3.2). Genes: TH30_06340 (A0A367X257), TH30_00715 (A0A367X873), TH25_09845 (A0A367XC67)
  UDP-alpha-D-glucose = UDP-alpha-D-galactose [RHEA:22168]

Pathway: galactose metabolism (carbohydrate metabolism) in Thalassospira profundimaris.
